Organism: Tychaedon coryphoeus. Proteins placed by automatic annotation (unreviewed entries).

Other members. Genes: Nsmce2 (CERCOR_R09956, A0A851R9F0), Pias2_0 (CERCOR_R07046, A0A851RAP2), Pias2_1 (CERCOR_R08682, A0A851RP13), Pias4 (CERCOR_R07196, A0A851RPX9)

Pathway: protein sumoylation (protein modification) in Tychaedon coryphoeus.
